Fructose and mannose metabolism - Halomonas beimenensis
KEGG pathway hbe00051
Organism: Halomonas beimenensis (Prokaryotes > Bacteria > other Gammaproteobacteria > Halomonas)
Derived from the reference map by orthology, which does not show that the pathway is active here.
Class: Metabolism > Carbohydrate metabolism

## GDP-Man biosynthesis, Man => GDP-Man (module M01015, partly present)
(1) D-Mannose => D-Mannose 6-phosphate. Reaction R01326. No gene is listed for this step.
(2) D-Mannose 6-phosphate <=> D-Mannose 1-phosphate (R01818, EC 5.4.2.8). Catalysed by phosphomannomutase / phosphoglucomutase: BEI_3245.
(3) D-Mannose 1-phosphate => GDP-mannose. GTP + D-Mannose 1-phosphate <=> Diphosphate + GDP-mannose (R00885, EC 2.7.7.13). Catalysed by mannose-1-phosphate guanylyltransferase: manC (BEI_1692).

## Further reactions
  D-Fructose => D-Fructose 6-phosphate. ATP + D-Fructose <=> ADP + D-Fructose 6-phosphate (R00760, EC 2.7.1.4). Catalysed by fructokinase: BEI_2905.
  D-Fructose 6-phosphate => D-Fructose 1,6-bisphosphate. ATP + D-Fructose 6-phosphate <=> ADP + D-Fructose 1,6-bisphosphate (R00756, EC 2.7.1.11). Catalysed by ATP-dependent phosphofructokinase / diphosphate-dependent phosphofructokinase: pfkA (BEI_2215).
  D-Fructose 6-phosphate <=> D-Fructose 1,6-bisphosphate. Diphosphate + D-Fructose 6-phosphate <=> Orthophosphate + D-Fructose 1,6-bisphosphate (R00764, EC 2.7.1.90). Catalysed by ATP-dependent phosphofructokinase / diphosphate-dependent phosphofructokinase: pfkA.
  D-Fructose 1,6-bisphosphate <=> D-Glyceraldehyde 3-phosphate. D-Fructose 1,6-bisphosphate <=> Glycerone phosphate + D-Glyceraldehyde 3-phosphate (R01068, EC 4.1.2.13). Catalysed by fructose-bisphosphate aldolase, class II: BEI_3490; fructose-bisphosphate aldolase, class I: fbaB (BEI_3485).
  D-Glyceraldehyde 3-phosphate <=> Glycerone phosphate (R01015, EC 5.3.1.1). Catalysed by triosephosphate isomerase (TIM): BEI_0180.
  D-Fructose 1-phosphate <=> Glycerone phosphate + D-Glyceraldehyde (R02568, EC 4.1.2.13). Catalysed by fructose-bisphosphate aldolase, class II: BEI_3490; fructose-bisphosphate aldolase, class I: fbaB.
  D-Fructose 1-phosphate => D-Fructose 1,6-bisphosphate. ATP + D-Fructose 1-phosphate <=> ADP + D-Fructose 1,6-bisphosphate (R13203, EC 2.7.1.56). Catalysed by 1-phosphofructokinase: fruK (BEI_2908).
  D-Fructose => D-Fructose 1-phosphate. Protein N(pi)-phospho-L-histidine + D-Fructose <=> Protein histidine + D-Fructose 1-phosphate (R03232, EC 2.7.1.202). Catalysed by fructose PTS system EIIBC or EIIC component: BEI_2909.

## Other genes on the map
  BEI_2487: D-mannose isomerase [K29027; EC 5.3.1.7]
